A KEGG organism pathway
Organism: Thrips palmi (melon thrips) (Eukaryotes > Animals > Insects > other Insecta)
Derived from the reference map by orthology, which does not show that the pathway is active here.

## Interactions and regulation (reference wiring, genes placed by orthology)
- Hrs binds TSG101.
- Tnpo-SR binds Cpsf6.
- Cpsf6 binds Tnpo-SR.
- Ran binds emb.
- 117639990 [CDK9]/117652153 [CDK9] phosphorylates NELF-B/TH1/117653942 [WHSC2] and spt4/Spt5.

## Genes
- 117644727: furin-like protease 2 [K01349; EC 3.4.21.75]
- 117645278: furin-like protease 2 [K01349; EC 3.4.21.75]
- 117645572: furin-like protease 1 isoform X1 [K01349; EC 3.4.21.75]
- 117639990: cyclin-dependent kinase 9-like [K02211; EC 2.7.11.22, 2.7.11.23]
- 117652153: cyclin-dependent kinase 9-like [K02211; EC 2.7.11.22, 2.7.11.23]
- nej (117648496): histone acetyltransferase p300 [K04498; EC 2.3.1.48]
- Gcn5 (117643580): histone acetyltransferase KAT2A isoform X1 [K06062; EC 2.3.1.48]
- Ran (117645320): GTP-binding nuclear protein Ran [K07936]
- 117653937: putative peptidyl-prolyl cis-trans isomerase dodo [K09578; EC 5.2.1.8]
- Snr1 (117642882): SWI\/SNF-related matrix-associated actin-dependent regulator of chromatin subfamily B member 1 [K11648]
- 117643651: E3 SUMO-protein ligase RanBP2 [K12172; EC 2.3.2.-]
- Hrs (117650027): hepatocyte growth factor-regulated tyrosine kinase substrate isoform X1 [K12182]
- TSG101 (117653002): tumor susceptibility gene 101 protein isoform X1 [K12183]
- shrb (117647959): charged multivesicular body protein 4b [K12194]
- Vps20 (117644446): charged multivesicular body protein 6 [K12195]
- Vps4 (117640142): vacuolar protein sorting-associated protein 4B [K12196]
- 117649255: vacuolar protein sorting-associated protein 4-like isoform X1 [K12196]
- ALiX (117640908): programmed cell death 6-interacting protein isoform X1 [K12200]
- emb (117639032): exportin-1 [K14290]
- 117640071: nuclear pore complex protein Nup153 [K14296]
- Cpsf6 (117651395): cleavage and polyadenylation specificity factor subunit 6/7 [K14398]
- spt4 (117645077): transcription elongation factor SPT4 [K15171]
- Spt5 (117653029): transcription elongation factor SPT5 [K15172]
- 117653942: negative elongation factor A [K15179]
- NELF-B (117653493): negative elongation factor B [K15180]
- TH1 (117652405): negative elongation factor C/D [K15181]
- Su(Tpl) (117639076): RNA polymerase II elongation factor Ell [K15183]
- 117644287: protein AF-9-like isoform X1 [K15187]
- CycT (117646409): cyclin T [K15188]
- Tnpo-SR (117652128): transportin-3 [K15436]
- BicD (117647917): protein bicaudal D [K18739]
- fal (117645979): deoxynucleoside triphosphate triphosphohydrolase SAMHD1 isoform X1 [K22544; EC 3.1.5.-]
- 117644894: hepatoma-derived growth factor-related protein 2-like [K25057]

The pathway described above: Viral life cycle - HIV-1 - Thrips palmi (melon thrips)
KEGG pathway tpal03250
Class: Genetic Information Processing > Information processing in viruses
